Organism: Mumia flava. Proteins placed by automatic annotation (unreviewed entries).

Sub-pathway: 4-amino-2-methyl-5-diphosphomethylpyrimidine from 5-amino-1-(5-phospho-D-ribosyl)imidazole
Step 2 of 3: hydroxymethylpyrimidine kinase (EC 2.7.1.49); phosphooxymethylpyrimidine kinase (EC 2.7.4.7). Genes: CLV56_3582 (A0A0B2BU19)
  4-amino-5-hydroxymethyl-2-methylpyrimidine + ATP = 4-amino-2-methyl-5-(phosphooxymethyl)pyrimidine + ADP + H(+) [RHEA:23096]
  4-amino-2-methyl-5-(phosphooxymethyl)pyrimidine + ATP = 4-amino-2-methyl-5-(diphosphooxymethyl)pyrimidine + ADP [RHEA:19893]

Sub-pathway: 4-methyl-5-(2-phosphoethyl)-thiazole from 5-(2-hydroxyethyl)-4-methylthiazole
Step 1 of 1: hydroxyethylthiazole kinase (EC 2.7.1.50). Genes: thiM (CLV56_3584, A0A0B2BPG2)
  5-(2-hydroxyethyl)-4-methylthiazole + ATP = 4-methyl-5-(2-phosphooxyethyl)-thiazole + ADP + H(+) [RHEA:24212]

Sub-pathway: thiamine phosphate from 4-amino-2-methyl-5-diphosphomethylpyrimidine and 4-methyl-5-(2-phosphoethyl)-thiazole
Step 1 of 1: thiamine phosphate synthase (EC 2.5.1.3). Genes: thiE (CLV56_3583, A0A2M9B7Y2)
  4-methyl-5-(2-phosphooxyethyl)-thiazole + 4-amino-2-methyl-5-(diphosphooxymethyl)pyrimidine + H(+) = thiamine phosphate + diphosphate [RHEA:22328]
  2-[(2R,5Z)-2-carboxy-4-methylthiazol-5(2H)-ylidene]ethyl phosphate + 4-amino-2-methyl-5-(diphosphooxymethyl)pyrimidine + 2 H(+) = thiamine phosphate + CO2 + diphosphate [RHEA:47844]
  2-(2-carboxy-4-methylthiazol-5-yl)ethyl phosphate + 4-amino-2-methyl-5-(diphosphooxymethyl)pyrimidine + 2 H(+) = thiamine phosphate + CO2 + diphosphate [RHEA:47848]

Sub-pathway: thiamine diphosphate from thiamine phosphate
Step 1 of 1: thiamine-phosphate kinase (EC 2.7.4.16). Genes: thiL (CLV56_3359, A0A0B2BB08)
  thiamine phosphate + ATP = thiamine diphosphate + ADP [RHEA:15913]

Not placed at a step:
Member: glycine oxidase (EC 1.4.3.19). Genes: CLV56_1230 (A0A2M9BGF1)
  glycine + O2 + H2O = glyoxylate + H2O2 + NH4(+) [RHEA:11532]
Member: thiazole synthase (EC 2.8.1.10). Genes: thiG (CLV56_1232, A0A0B2BPD3)
  [ThiS sulfur-carrier protein]-C-terminal-Gly-aminoethanethioate + 2-iminoacetate + 1-deoxy-D-xylulose 5-phosphate = [ThiS sulfur-carrier protein]-C-terminal Gly-Gly + 2-[(2R,5Z)-2-carboxy-4-methylthiazol-5(2H)-ylidene]ethyl phosphate + 2 H2O + H(+) [RHEA:26297]

Pathway: thiamine diphosphate biosynthesis (cofactor biosynthesis) in Mumia flava.
